A KEGG organism pathway
Organism: Novosphingobium sp. PP1Y (Prokaryotes > Bacteria > Alphaproteobacteria > Novosphingobium)
The steps and any description are KEGG's general ones. This genome's genes are matched to them by orthology.

Genes:
- PP1Y_AT29947: ornithine decarboxylase [K01581; EC 4.1.1.17]
- PP1Y_AT1286: ubiquinol-cytochrome c reductase iron-sulfur subunit [K00411; EC 7.1.1.8]

Compounds on the reference map, across all species:
ATP; NAD+; S-Adenosyl-L-methionine; D-Glucose; L-Arginine; L-Methionine; UTP; L-Ornithine; Putrescine; Fatty acid; (S)-Lactate; Cholesterol; Prostaglandin E2; Cholesterol ester; Phosphatidylserine; 1-Acyl-sn-glycero-3-phosphocholine; Sphingosine 1-phosphate; Lipoxin A4; 25-Hydroxycholesterol; Cholest-5-ene-3beta,26-diol; Resolvin D1

The pathway described above: Efferocytosis - Novosphingobium sp. PP1Y
KEGG pathway npp04148
Class: Cellular Processes > Transport and catabolism

Related pathways:
- Glycolysis / Gluconeogenesis
